Organism: Acetohalobium arabaticum DSM 5501. Proteins placed by automatic annotation (unreviewed entries).

Sub-pathway: 2-oxobutanoate from pyruvate
Step 1 of 3: (R)-citramalate synthase (EC 2.3.3.21). Genes: Acear_0212 (D9QTJ9)
  pyruvate + acetyl-CoA + H2O = (3R)-citramalate + CoA + H(+) [RHEA:19045]

Sub-pathway: L-isoleucine from 2-oxobutanoate
Step 1 of 4: acetolactate synthase (EC 2.2.1.6). Genes: Acear_0205 (D9QTJ2), Acear_0206 (D9QTJ3), Acear_0636 (D9QVB9), Acear_0637 (D9QVC0)
  2 pyruvate + H(+) = (2S)-2-acetolactate + CO2 [RHEA:25249]
Step 2 of 4: ketol-acid reductoisomerase (NADP(+)) (EC 1.1.1.86); ketol-acid reductoisomerase [NAD(P)(+)] (EC 1.1.1.383). Genes: ilvC (Acear_0207, D9QTJ4)
  (2R)-2,3-dihydroxy-3-methylbutanoate + NADP(+) = (2S)-2-acetolactate + NADPH + H(+) [RHEA:22068]
  (2R,3R)-2,3-dihydroxy-3-methylpentanoate + NADP(+) = (S)-2-ethyl-2-hydroxy-3-oxobutanoate + NADPH + H(+) [RHEA:13493]
Step 3 of 4: dihydroxy-acid dehydratase (EC 4.2.1.9). Genes: ilvD (Acear_1923, D9QSG1), ilvD (Acear_0204, D9QTJ1)
  (2R,3R)-2,3-dihydroxy-3-methylpentanoate = (S)-3-methyl-2-oxopentanoate + H2O [RHEA:27694]
  (2R)-2,3-dihydroxy-3-methylbutanoate = 3-methyl-2-oxobutanoate + H2O [RHEA:24809]
Step 4 of 4: branched-chain-amino-acid transaminase (EC 2.6.1.42). Genes: ilvE (Acear_2307, D9QUI7)
  L-leucine + 2-oxoglutarate = 4-methyl-2-oxopentanoate + L-glutamate [RHEA:18321]
  L-valine + 2-oxoglutarate = 3-methyl-2-oxobutanoate + L-glutamate [RHEA:24813]
  L-isoleucine + 2-oxoglutarate = (S)-3-methyl-2-oxopentanoate + L-glutamate [RHEA:24801]
Step 4 of 4: branched-chain-amino-acid transaminase (EC 2.6.1.42). Genes: ilvE (Acear_1067, D9QQ02)
  L-isoleucine + 2-oxoglutarate = (S)-3-methyl-2-oxopentanoate + L-glutamate [RHEA:24801]
  L-valine + 2-oxoglutarate = 3-methyl-2-oxobutanoate + L-glutamate [RHEA:24813]
  L-leucine + 2-oxoglutarate = 4-methyl-2-oxopentanoate + L-glutamate [RHEA:18321]

Pathway: L-isoleucine biosynthesis (amino-acid biosynthesis) in Acetohalobium arabaticum DSM 5501.
